A KEGG organism pathway
Organism: Methylophaga nitratireducenticrescens (Prokaryotes > Bacteria > other Gammaproteobacteria > Methylophaga)
Genes are placed on KEGG's reference pathway by orthology. The organism may not use every step.

Reactions:
- Succinate semialdehyde => Succinate. Succinate semialdehyde + NAD+ + H2O <=> Succinate + NADH + H+ (R00713, EC 1.2.1.16). Catalysed by succinate-semialdehyde dehydrogenase / glutarate-semialdehyde dehydrogenase: Q7A_1189.
- Succinate semialdehyde => Succinate. Succinate semialdehyde + NADP+ + H2O <=> Succinate + NADPH + H+ (R00714, EC 1.2.1.16, 1.2.1.79). Catalysed by succinate-semialdehyde dehydrogenase / glutarate-semialdehyde dehydrogenase: Q7A_1189.
- L-Glutamate <=> Ammonia + 2-Oxoglutarate. L-Glutamate + NADP+ + H2O <=> 2-Oxoglutarate + Ammonia + NADPH + H+ (R00248, EC 1.4.1.13, 1.4.1.4). Catalysed by glutamate dehydrogenase (NADP+): Q7A_2584; glutamate synthase (NADPH) large chain: Q7A_240; glutamate synthase (NADPH) small chain: Q7A_239.
- L-Glutamine + 2-Oxoglutarate => L-Glutamate. 2 L-Glutamate + NADP+ <=> L-Glutamine + 2-Oxoglutarate + NADPH + H+ (R00114, EC 1.4.1.13). Catalysed by glutamate synthase (NADPH) large chain: Q7A_240; glutamate synthase (NADPH) small chain: Q7A_239.
- L-Glutamate => L-Glutamine. ATP + L-Glutamate + Ammonia <=> ADP + Orthophosphate + L-Glutamine (R00253, EC 6.3.1.2). Catalysed by glutamine synthetase: glnA (Q7A_1290).
- L-Glutamine => Ammonia + L-Glutamate. L-Glutamine + H2O <=> L-Glutamate + Ammonia (R00256, EC 6.3.5.5). Catalysed by carbamoyl-phosphate synthase large subunit: carB (Q7A_2901); carbamoyl-phosphate synthase small subunit: Q7A_2902.
- L-Glutamine => Carbamoyl phosphate. 2 ATP + L-Glutamine + HCO3- + H2O <=> 2 ADP + Orthophosphate + L-Glutamate + Carbamoyl phosphate (R00575, EC 6.3.5.5). Catalysed by carbamoyl-phosphate synthase large subunit: carB; carbamoyl-phosphate synthase small subunit: Q7A_2902.
- L-Glutamine => D-Glucosamine 6-phosphate. L-Glutamine + D-Fructose 6-phosphate <=> L-Glutamate + D-Glucosamine 6-phosphate (R00768, EC 2.6.1.16). Catalysed by glutamine---fructose-6-phosphate transaminase (isomerizing): glmS (Q7A_1085).
- L-Glutamine => 5-Phosphoribosylamine. 5-Phosphoribosylamine + Diphosphate + L-Glutamate <=> L-Glutamine + 5-Phospho-alpha-D-ribose 1-diphosphate + H2O (R01072, EC 2.4.2.14). Catalysed by amidophosphoribosyltransferase: Q7A_2020.
- Pyruvate => L-Alanine. L-Alanine + NAD+ + H2O <=> Pyruvate + Ammonia + NADH + H+ (R00396, EC 1.4.1.1). Catalysed by alanine dehydrogenase: ald (Q7A_1586).
- L-Aspartate <=> Oxaloacetate. L-Aspartate + 2-Oxoglutarate <=> Oxaloacetate + L-Glutamate (R00355, EC 2.6.1.1). Catalysed by aspartate aminotransferase: Q7A_1460.
- L-Aspartate => Oxaloacetate. L-Aspartate + H2O + Oxygen <=> Oxaloacetate + Ammonia + Hydrogen peroxide (R00357, EC 1.4.3.16). Catalysed by L-aspartate oxidase: Q7A_1365.
- L-Aspartate <=> L-Asparagine. ATP + L-Aspartate + L-Glutamine + H2O <=> AMP + Diphosphate + L-Asparagine + L-Glutamate (R00578, EC 6.3.5.4). Catalysed by asparagine synthase (glutamine-hydrolysing): asnB (Q7A_1426).
- L-Aspartate => N6-(1,2-Dicarboxyethyl)-AMP. GTP + IMP + L-Aspartate <=> GDP + Orthophosphate + N6-(1,2-Dicarboxyethyl)-AMP (R01135, EC 6.3.4.4). Catalysed by adenylosuccinate synthase: Q7A_2280.
- N6-(1,2-Dicarboxyethyl)-AMP => Fumarate. N6-(1,2-Dicarboxyethyl)-AMP <=> Fumarate + AMP (R01083, EC 4.3.2.2). Catalysed by adenylosuccinate lyase: Q7A_2076.
- L-Aspartate => N-Carbamoyl-L-aspartate. Carbamoyl phosphate + L-Aspartate <=> Orthophosphate + N-Carbamoyl-L-aspartate (R01397, EC 2.1.3.2). Catalysed by aspartate carbamoyltransferase catalytic subunit: Q7A_260.
- L-Aspartate => N-(L-Arginino)succinate. ATP + L-Citrulline + L-Aspartate <=> AMP + Diphosphate + N-(L-Arginino)succinate (R01954, EC 6.3.4.5). Catalysed by argininosuccinate synthase: Q7A_2081.
- N-(L-Arginino)succinate => Fumarate. N-(L-Arginino)succinate <=> Fumarate + L-Arginine (R01086, EC 4.3.2.1). Catalysed by argininosuccinate lyase: argH (Q7A_162).

Name of this pathway: Alanine, aspartate and glutamate metabolism - Methylophaga nitratireducenticrescens
KEGG pathway mej00250
Class: Metabolism > Amino acid metabolism
